MapMan bin: RNA processing > pre-mRNA splicing > U2-type-intron-specific major spliceosome > U4/U6 small nuclear ribonucleoprotein particle (snRNP) > protein factor (PRPF31)
Species: Zostera marina
Database: MapMan bin assignment (PLAZA 5.0)
Identifier: 16.2.1.3.3
Parent bin: RNA processing > pre-mRNA splicing > U2-type-intron-specific major spliceosome > U4/U6 small nuclear ribonucleoprotein particle (snRNP)

Genes assigned to this bin (1):
- Zosma01g42020
